AMP biosynthesis via de novo pathway in Fusarium pseudoanthophilum

Class: Purine metabolism. Proteins placed by automatic annotation (unreviewed entries).

Sub-pathway: AMP from IMP
Step 1 of 2: adenylosuccinate synthase (EC 6.3.4.4). Genes: FPANT_10027 (A0A8H5KSI7), FPANT_2543 (A0A8H5PP06)
  IMP + L-aspartate + GTP = N(6)-(1,2-dicarboxyethyl)-AMP + GDP + phosphate + 2 H(+) [RHEA:15753]
Step 2 of 2: adenylosuccinate lyase (EC 4.3.2.2). Genes: FPANT_9077 (A0A8H5KYH8)
  N(6)-(1,2-dicarboxyethyl)-AMP = fumarate + AMP [RHEA:16853]
  (2S)-2-[5-amino-1-(5-phospho-beta-D-ribosyl)imidazole-4-carboxamido]succinate = 5-amino-1-(5-phospho-beta-D-ribosyl)imidazole-4-carboxamide + fumarate [RHEA:23920]
